Clusters of the STRING functional association network
Organism: Helianthus annuus

ABC transporter, and ABC transporters: ATNAP8, A0A251TBL3, A0A251THE5, A0A251TUH4, A0A251UQ16
Response to aluminum ion, and ABC transporter: A0A251RTC0, A0A251RWD4, ALS1, A0A251TMW3, A0A251UD71
Mitochondrial ABC transporters, and Type 1 protein exporter: STA1-2, A0A251TY97, ATTAP1, ATM1, ATATH12
ABC transporter C family, six-transmembrane helical domain 1, and ABC transporters: PGP3, A0A251S4E9, A0A251S4I5, A0A251S8N1, A0A251SSR3, A0A251STW3, A0A251SVI2, A0A251SVI8, A0A251T9I0, A0A251TGJ9, A0A251TGK5, PGP21, A0A251TGT7, ATMRP8, A0A251V804, A0A251VDK4
ABC transporter C family, six-transmembrane helical domain 1, and E3 ubiquitin-protein ligase RNF5/RNF185-like: A0A251S4E9, A0A251S8N1, A0A251STW3, A0A251T9I0, A0A251VDK4
ABC transporter C family, six-transmembrane helical domain 1, and ABC transporters: A0A251SSR3, A0A251SVI8, A0A251TGK5, PGP21, ATMRP8
Mixed, incl. ABC transporter C family, six-transmembrane helical domain 1, and ABC transporters: ATMRP9, PGP6, A0A251SQR5, A0A251T8D9, A0A251TDE9, A0A251TDL1, ABCBB, PGP7, A0A251VAD7, A0A251VAY4, A0A251VP63
ABC transporter C family, six-transmembrane helical domain 1, and ABC transporters: ATMRP9, PGP6, A0A251TDL1, ABCBB, A0A251VAY4, A0A251VP63
Methyl jasmonate esterase activity, and NADPH-hemoprotein reductase activity: A0A251S2L0, A0A251T918, A0A251U4N2, A0A251UCG5, MES17
Mixed, incl. ABC transporter A, and Longin domain: A0A251SKL9, A0A251SME9, ATMRP14, A0A251TFW1, ATATH6, A0A251VH03
ABC transporters in lipid homeostasis, and Peptidase S8, subtilisin, Asp-active site: A0A251RRG4, A0A251RSZ4, MYB92, A0A251SD49, A0A251SLW2, A0A251SQR7, A0A251SQX0, A0A251SRA7, A0A251SVN8, A0A251T3S8, A0A251TSU2, A0A251UHC8, A0A251ULH3, A0A251UQR5, A0A251V705, A0A251VPE2
Mixed, incl. ABC transporters in lipid homeostasis, and Peptidase S8, subtilisin, Asp-active site: A0A251RRG4, A0A251RSZ4, MYB92, A0A251SRA7, A0A251SVN8, A0A251T3S8, A0A251TSU2, A0A251ULH3, A0A251UQR5, A0A251V705, A0A251VPE2
ABC transporters in lipid homeostasis, and Diterpenoid biosynthetic process: A0A251RSZ4, MYB92, A0A251SRA7, A0A251UQR5, A0A251V705, A0A251VPE2
Mixed, incl. CYC/TB1, R domain, and Peptide receptor activity: A0A251SVL4, A0A251SW00, A0A251T0Z7, HB-5, HB-2, A0A251TF97, A0A251U0D8, A0A251U162, A0A251U1Z0, A0A251UKJ3, A0A251UXW3, B2BTS9_HELAN
Peptide receptor activity, and Helix-turn-helix motif: A0A251SW00, HB-5, HB-2, A0A251TF97, A0A251UXW3
Mixed, incl. Abacavir ADME, and TMEM14 family: A0A251RPY1, NAP9, A0A251RRB8, A0A251RY68, A0A251S0J6, A0A251S246, A0A251S620, A0A251SHI7, A0A251SPR1, ATNAP11, ATNAP13, A0A251T2V2, A0A251T3Q0, TGD2, A0A251TKX1, A0A251TMG3, TGD1, A0A251TWC9, A0A251U4I8, A0A251UAS6, A0A251UGB9, A0A251UGP3, A0A251UH53, A0A251UJL9, A0A251UR65, A0A251URG9, ATNAP3, A0A251UX44, 5NTC, A0A251V4M3, A0A251V7F5, A0A251V7S1, A0A251VCD8, OEP37, A0A251VEF2, A0A251VFB9, A0A251VL38, PDE320, A0A251VM33, A0A251VP59
Mixed, incl. TMEM14 family, and Acylglycerol transport: A0A251RPY1, NAP9, A0A251RY68, A0A251S0J6, A0A251S246, A0A251SHI7, ATNAP11, ATNAP13, A0A251T2V2, A0A251T3Q0, TGD2, A0A251TKX1, A0A251TMG3, TGD1, A0A251TWC9, A0A251U4I8, A0A251UAS6, A0A251UGB9, A0A251UGP3, A0A251UH53, A0A251UJL9, ATNAP3, A0A251V4M3, A0A251V7F5, A0A251V7S1, A0A251VCD8, A0A251VEF2, PDE320, A0A251VM33, A0A251VP59
Mixed, incl. Acylglycerol transport, and Methyladenine glycosylase: NAP9, A0A251S0J6, A0A251S246, ATNAP11, ATNAP13, A0A251T2V2, A0A251T3Q0, TGD2, A0A251TMG3, TGD1, A0A251TWC9, A0A251UAS6, A0A251UGB9, A0A251UJL9, ATNAP3, A0A251V4M3, A0A251V7F5, A0A251V7S1, A0A251VCD8, PDE320, A0A251VP59
Mixed, incl. Acylglycerol transport, and Mce/MlaD: A0A251S0J6, ATNAP11, TGD2, A0A251TMG3, TGD1, A0A251UGB9, ATNAP3, A0A251V4M3, A0A251V7F5, A0A251V7S1, A0A251VCD8, PDE320, A0A251VP59
Mce/MlaD, and Acylglycerol transport: TGD2, TGD1, A0A251V7S1, A0A251VCD8, PDE320
Mixed, incl. AAA domain, putative AbiEii toxin, Type IV TA system, and Mitochondrial ABC transporters: A0A251S0J6, A0A251TMG3, ATNAP3, A0A251V4M3, A0A251V7F5
Methyladenine glycosylase, and Response to far red light: NAP9, A0A251S246, A0A251T3Q0, A0A251UAS6, A0A251UJL9
TMEM14 family: A0A251RPY1, A0A251RY68, A0A251TKX1, A0A251UH53, A0A251VEF2, A0A251VM33
Purine 5-nucleotidase, and Tim23-like: A0A251RRB8, A0A251SPR1, A0A251URG9, 5NTC, OEP37
Late embryogenesis abundant protein 1/2/D7, and ABC transporters in lipid homeostasis: A0A251SH46, A0A251SKQ2, A0A251T4J4, A0A251TLM6, A0A251TYQ1, A0A251U918
Mixed, incl. E3 ubiquitin-protein ligase RNF5/RNF185-like, and E3 ubiquitin-protein ligase MBR1/2-like: A0A251SEB9, A0A251SRE2, A0A251SSG4, A0A251T4J9, A0A251UL99
Mixed, incl. E3 ubiquitin-protein ligase RFI2, and Protein destabilization: A0A251RS88, A0A251S0S2, A0A251SDD7, A0A251T0Z9, A0A251T403, A0A251TAW2, SKIP5, A0A251TND0, A0A251TR36, SKIP1, A0A251TT44, A0A251TT58, A0A251TV33, A0A251U076, A0A251UD89, A0A251UN01, A0A251UVF1
Mixed, incl. E3 ubiquitin-protein ligase RFI2, and Protein destabilization: A0A251RS88, A0A251S0S2, A0A251T0Z9, A0A251T403, A0A251TAW2, A0A251TND0, A0A251TR36, A0A251TT44, A0A251TV33, A0A251U076, A0A251UD89, A0A251UN01
Mixed, incl. Protein destabilization, and Glycosyl hydrolases family 43: A0A251RS88, A0A251T0Z9, A0A251T403, A0A251TND0, A0A251TR36, A0A251TT44, A0A251TV33
Mixed, incl. Regulation of GTP binding, and Early nodulin 93 ENOD93 protein: A0A251RNE4, A0A251S252, ATROPGEF1, A0A251S910, ENODL17, A0A251SBE8, A0A251SBX9, ENODL20, PER48, A0A251TKD1, A0A251TR74, A0A251TTD3, A0A251TVA9, A0A251TWB1, ENODL16, A0A251TYA4, A0A251U0S4, A0A251U105, A0A251U3U6, A0A251UJF9, NO93, A0A251UNV5, A0A251UPV1, A0A251UQF4, A0A251US30, A0A251UTQ8, A0A251UU80, A0A251UUT6, A0A251UWW6, A0A251UXA7, A0A251UXQ7, A0A251UZV6, ENODL8, A0A251VF01, A0A251VPM9
Mixed, incl. Regulation of GTP binding, and Early nodulin 93 ENOD93 protein: A0A251RNE4, A0A251S252, ATROPGEF1, A0A251S910, A0A251SBE8, A0A251SBX9, A0A251TKD1, A0A251TR74, A0A251TWB1, A0A251U0S4, A0A251U105, A0A251U3U6, A0A251UJF9, NO93, A0A251UNV5, A0A251UPV1, A0A251UQF4, A0A251US30, A0A251UTQ8, A0A251UU80, A0A251UWW6, A0A251UXA7, A0A251UZV6, A0A251VF01, A0A251VPM9
Mixed, incl. Early nodulin 93 ENOD93 protein, and Type 1 protein exporter: A0A251S252, A0A251SBE8, A0A251SBX9, A0A251TR74, A0A251TWB1, A0A251U0S4, A0A251U3U6, NO93, A0A251UNV5, A0A251UPV1, A0A251US30, A0A251UTQ8, A0A251UU80, A0A251UWW6, A0A251UZV6, A0A251VF01, A0A251VPM9
Mixed, incl. Early nodulin 93 ENOD93 protein, and Phosphorylation of RNA polymerase II C-terminal domain: A0A251SBX9, A0A251TR74, A0A251TWB1, A0A251U3U6, NO93, A0A251US30, A0A251UTQ8, A0A251UU80, A0A251UZV6, A0A251VPM9
Mixed, incl. Inorganic ion import across plasma membrane, and Potato inhibitor I family: A0A251TWB1, A0A251U3U6, A0A251US30, A0A251UZV6, A0A251VPM9
Regulation of GTP binding, and Alpha/beta hydrolase family: ATROPGEF1, A0A251U105, A0A251UJF9, A0A251UQF4, A0A251UXA7
Mixed, incl. GPI-anchored protein At5g19230-like, and Protein of unknown function DUF2921: ENODL17, ENODL20, PER48, A0A251TTD3, A0A251TVA9, ENODL16, A0A251TYA4, A0A251UUT6, A0A251UXQ7, ENODL8
Mixed, incl. GPI-anchored protein At5g19230-like, and Protein of unknown function DUF2921: ENODL17, A0A251TVA9, A0A251TYA4, A0A251UUT6, A0A251UXQ7
Early nodulin-like protein domain, and Phytocyanin: ENODL20, PER48, A0A251TTD3, ENODL16, ENODL8
Salt stress response/antifungal: A0A251RRQ7, A0A251THK2, A0A251U866, A0A251U8T0, A0A251U8W7, A0A251U9U2, A0A251UKM7, A0A251UKP4, A0A251ULA3, A0A251V4G9, A0A251V5X6, A0A251V681, A0A251VIR9, A0A251VKK4, AtMYB6
Salt stress response/antifungal: A0A251RRQ7, A0A251THK2, A0A251U8T0, A0A251U8W7, A0A251UKM7, A0A251ULA3, A0A251V5X6, A0A251V681, A0A251VKK4, AtMYB6
